Regulon: MDP0000397984 targets (part 2 of 2)
Species: Malus domestica
Database: PlantRegMap
Method: promoter scan with the factor's binding motif, no further support

Genes with the motif in their promoter, continued:
MDP0000279645, MDP0000283684, MDP0000843913, MDP0000630030, MDP0000410417, MDP0000332435, MDP0000320084, MDP0000211168, MDP0000167424, MDP0000119727, MDP0000199922, MDP0000127887, MDP0000571529, MDP0000905253, MDP0000132440, MDP0000847719, MDP0000909546, MDP0000570901, MDP0000235930, MDP0000127426, MDP0000270132, MDP0000136727, MDP0000309186, MDP0000248094, MDP0000846375,
MDP0000862352, MDP0000139519, MDP0000151128, MDP0000312093, MDP0000136799, MDP0000198082, MDP0000898514, MDP0000558889, MDP0000700458, MDP0000266591, MDP0000800689, MDP0000322202, MDP0000204343, MDP0000691733, MDP0000138489, MDP0000205651, MDP0000260553, MDP0000433167, MDP0000178402, MDP0000296741, MDP0000732025, MDP0000864669, MDP0000243113, MDP0000219679, MDP0000193040,
MDP0000543544, MDP0000480926, MDP0000160232, MDP0000252903, MDP0000172579, MDP0000248086, MDP0000165487, MDP0000173208, MDP0000337339, MDP0000205921, MDP0000266030, MDP0000242327, MDP0000680630, MDP0000214257, MDP0000240886, MDP0000196216, MDP0000123374, MDP0000909179, MDP0000125010, MDP0000145279, MDP0000267411, MDP0000707914, MDP0000261286, MDP0000128251, MDP0000254182,
MDP0000903267, MDP0000139400, MDP0000179074, MDP0000561228, MDP0000568222, MDP0000202281, MDP0000306810, MDP0000149366, MDP0000202829, MDP0000716940, MDP0000180526, MDP0000193389, MDP0000270476, MDP0000139194, MDP0000146886, MDP0000494013, MDP0000270303, MDP0000548529, MDP0000120387, MDP0000273083, MDP0000179353, MDP0000290481, MDP0000212359, MDP0000273495, MDP0000231030,
MDP0000839207, MDP0000169428, MDP0000136489, MDP0000270324, MDP0000901379, MDP0000861601, MDP0000273171, MDP0000262224, MDP0000548690, MDP0000204893, MDP0000304816, MDP0000356583, MDP0000130179, MDP0000186558, MDP0000222491, MDP0000285642, MDP0000132348, MDP0000447975, MDP0000207264, MDP0000600058, MDP0000618683, MDP0000173893, MDP0000255817, MDP0000370504, MDP0000165656,
MDP0000169032, MDP0000218786, MDP0000231796, MDP0000186978, MDP0000392360, MDP0000225450, MDP0000137305, MDP0000326020, MDP0000340616, MDP0000156569, MDP0000135301, MDP0000668041, MDP0000462161, MDP0000142786, MDP0000357057, MDP0000121265, MDP0000313533, MDP0000264260, MDP0000278293, MDP0000247474, MDP0000577836, MDP0000240092, MDP0000260928, MDP0000803575, MDP0000334293,
MDP0000285490, MDP0000220851, MDP0000217773, MDP0000775472, MDP0000243232, MDP0000669451, MDP0000142244, MDP0000352616, MDP0000127563, MDP0000319451, MDP0000362058, MDP0000891349, MDP0000359809, MDP0000601580, MDP0000158421, MDP0000554360, MDP0000147492, MDP0000252389, MDP0000442867, MDP0000167621, MDP0000233346, MDP0000281160, MDP0000217637, MDP0000641838, MDP0000306503,
MDP0000225397, MDP0000311990, MDP0000197469, MDP0000225253, MDP0000286209, MDP0000786110, MDP0000576584, MDP0000258628, MDP0000186455, MDP0000579882, MDP0000871371, MDP0000289100, MDP0000294856, MDP0000906082, MDP0000899071, MDP0000175120, MDP0000182660, MDP0000239038, MDP0000180944, MDP0000189454, MDP0000294064, MDP0000823488, MDP0000185631, MDP0000217448, MDP0000223079,
MDP0000266800, MDP0000306032, MDP0000792394, MDP0000190347, MDP0000153227, MDP0000275594, MDP0000310133, MDP0000295848, MDP0000359742, MDP0000164592, MDP0000772832, MDP0000147914, MDP0000264950, MDP0000220197, MDP0000209491, MDP0000151825, MDP0000122641, MDP0000190249, MDP0000125504, MDP0000771803, MDP0000179976, MDP0000329282, MDP0000250561, MDP0000202123, MDP0000392459,
MDP0000130219, MDP0000269995, MDP0000184424, MDP0000897645, MDP0000145760, MDP0000210505, MDP0000616265, MDP0000900531, MDP0000301184, MDP0000795432, MDP0000238832, MDP0000907752, MDP0000948242, MDP0000630545, MDP0000267905, MDP0000163803, MDP0000248545, MDP0000268725, MDP0000146973, MDP0000276670, MDP0000224566, MDP0000128723, MDP0000666684, MDP0000144518, MDP0000241469,
MDP0000166886, MDP0000391319, MDP0000150227, MDP0000408851, MDP0000241365, MDP0000676216, MDP0000302321, MDP0000263151, MDP0000511573, MDP0000320172, MDP0000323014, MDP0000789910, MDP0000242529, MDP0000215991, MDP0000831145, MDP0000275840, MDP0000632145, MDP0000723275, MDP0000126194, MDP0000217517, MDP0000153096, MDP0000172391, MDP0000197398, MDP0000748981, MDP0000299025,
MDP0000134319, MDP0000163465, MDP0000551040, MDP0000435665, MDP0000256750, MDP0000561059, MDP0000249325, MDP0000307850, MDP0000194082, MDP0000302442, MDP0000669927, MDP0000197247, MDP0000123665, MDP0000278078, MDP0000455851, MDP0000276444, MDP0000248130, MDP0000383436, MDP0000185314, MDP0000281162, MDP0000191938, MDP0000203015, MDP0000523619, MDP0000830882, MDP0000472670,
MDP0000137984, MDP0000267345, MDP0000288291, MDP0000232169, MDP0000694318, MDP0000286971, MDP0000219474, MDP0000930498, MDP0000295825, MDP0000319258, MDP0000163798, MDP0000131583, MDP0000477969, MDP0000123573, MDP0000404409, MDP0000270336, MDP0000843980, MDP0000221160, MDP0000302260, MDP0000249348, MDP0000832246, MDP0000257107, MDP0000232086, MDP0000399295, MDP0000275702,
MDP0000118987, MDP0000292715, MDP0000309356, MDP0000247810, MDP0000459936, MDP0000932292, MDP0000795821, MDP0000141494, MDP0000140336, MDP0000306656, MDP0000314776, MDP0000231680, MDP0000318552, MDP0000462091, MDP0000687738, MDP0000764760, MDP0000159977, MDP0000280176, MDP0000268941, MDP0000683891, MDP0000153773, MDP0000219765, MDP0000733595, MDP0000276893, MDP0000857061,
MDP0000691671, MDP0000158077, MDP0000207467, MDP0000753221, MDP0000162178, MDP0000493719, MDP0000130467, MDP0000318244, MDP0000239614, MDP0000147916, MDP0000300274, MDP0000238833, MDP0000633267, MDP0000161461, MDP0000270956, MDP0000129626, MDP0000266125, MDP0000135389, MDP0000939408, MDP0000561040, MDP0000212626, MDP0000188214, MDP0000410714, MDP0000285265, MDP0000253999,
MDP0000545129, MDP0000534808, MDP0000924977, MDP0000142237, MDP0000120973, MDP0000430184, MDP0000121191, MDP0000315175, MDP0000128587, MDP0000237185, MDP0000565846, MDP0000318657, MDP0000252446, MDP0000708334, MDP0000257557, MDP0000881442, MDP0000264187, MDP0000455844, MDP0000446927, MDP0000355233, MDP0000837884, MDP0000123823, MDP0000289353, MDP0000676513, MDP0000558157,
MDP0000325800, MDP0000258129, MDP0000235017, MDP0000185454, MDP0000243227, MDP0000289858, MDP0000499091, MDP0000136670, MDP0000156208, MDP0000177552, MDP0000238119, MDP0000354232, MDP0000186752, MDP0000161417, MDP0000650652, MDP0000294331, MDP0000223969, MDP0000432871, MDP0000608429, MDP0000286750, MDP0000719826, MDP0000202412, MDP0000883941, MDP0000285300, MDP0000566223,
MDP0000831174, MDP0000937158, MDP0000523939, MDP0000151996, MDP0000169646, MDP0000231635, MDP0000191304, MDP0000342970, MDP0000262669, MDP0000211162, MDP0000276506, MDP0000808664, MDP0000137678, MDP0000270062, MDP0000315831, MDP0000260839, MDP0000291146, MDP0000182830, MDP0000387669, MDP0000788186, MDP0000266706, MDP0000688456, MDP0000317074, MDP0000310751, MDP0000181826,
MDP0000195958, MDP0000743239, MDP0000157297, MDP0000743142, MDP0000199198, MDP0000366430, MDP0000147218, MDP0000310179, MDP0000939482, MDP0000293310, MDP0000732207, MDP0000270855, MDP0000260691, MDP0000157363, MDP0000750217, MDP0000281977, MDP0000143420, MDP0000302779, MDP0000264061, MDP0000239407, MDP0000692956, MDP0000513356, MDP0000885182, MDP0000171689, MDP0000131126,
MDP0000312601, MDP0000295826, MDP0000851531, MDP0000215281, MDP0000120076, MDP0000187429, MDP0000185214, MDP0000152551, MDP0000709421, MDP0000839035, MDP0000173151, MDP0000180266, MDP0000309291, MDP0000268369, MDP0000261133, MDP0000154438, MDP0000764803, MDP0000152511, MDP0000575879, MDP0000128656, MDP0000175839, MDP0000784851, MDP0000212140, MDP0000354758, MDP0000583857,
MDP0000225980, MDP0000276247, MDP0000184067, MDP0000534490, MDP0000673917, MDP0000138552, MDP0000726292, MDP0000934517, MDP0000189577, MDP0000064350, MDP0000122216, MDP0000278433, MDP0000582050, MDP0000279713, MDP0000179744, MDP0000848210, MDP0000412490, MDP0000207770, MDP0000187113, MDP0000206932, MDP0000168490, MDP0000439201, MDP0000698024, MDP0000146130, MDP0000503774,
MDP0000640518, MDP0000282505, MDP0000160578, MDP0000239330, MDP0000662303, MDP0000167257, MDP0000169508, MDP0000914856, MDP0000645618, MDP0000136683, MDP0000196319, MDP0000304533, MDP0000245999, MDP0000169388, MDP0000216766, MDP0000122716, MDP0000256160, MDP0000180936, MDP0000158607, MDP0000820453, MDP0000161283, MDP0000367574, MDP0000142082, MDP0000123174, MDP0000299804,
MDP0000155055, MDP0000301845, MDP0000186417, MDP0000478750, MDP0000142675, MDP0000307527, MDP0000231718, MDP0000870821, MDP0000216269, MDP0000362009, MDP0000207346, MDP0000354630, MDP0000544331, MDP0000207192, MDP0000162584, MDP0000119954, MDP0000151989, MDP0000752979, MDP0000243374, MDP0000127365, MDP0000858898, MDP0000204150, MDP0000761936, MDP0000315783, MDP0000123667,
MDP0000223669, MDP0000180902, MDP0000314020, MDP0000185486, MDP0000172849, MDP0000306035, MDP0000897253, MDP0000049091, MDP0000288393, MDP0000276832, MDP0000300714, MDP0000411286, MDP0000167564, MDP0000193877, MDP0000395807, MDP0000145229, MDP0000119443, MDP0000267409, MDP0000291489, MDP0000245873, MDP0000246967, MDP0000214984, MDP0000172234, MDP0000321189, MDP0000273608,
MDP0000289383, MDP0000132832, MDP0000452432, MDP0000603638, MDP0000395953, MDP0000279708, MDP0000257019, MDP0000468314, MDP0000167947, MDP0000125469, MDP0000215747, MDP0000239878, MDP0000225072, MDP0000240367, MDP0000354002, MDP0000176589, MDP0000181941, MDP0000423722, MDP0000177127, MDP0000234147, MDP0000300733, MDP0000930114, MDP0000211733, MDP0000232908, MDP0000353353,
MDP0000281371, MDP0000181085, MDP0000554317, MDP0000143780, MDP0000315100, MDP0000203493, MDP0000124034, MDP0000647791, MDP0000299729, MDP0000271021, MDP0000265416, MDP0000295593, MDP0000411073, MDP0000247652, MDP0000254255, MDP0000172862, MDP0000707440, MDP0000250856, MDP0000314160, MDP0000249156, MDP0000124507, MDP0000198210, MDP0000184610, MDP0000821000, MDP0000353347,
MDP0000726778, MDP0000907785, MDP0000210510, MDP0000290960, MDP0000214465, MDP0000846032, MDP0000294868, MDP0000729401, MDP0000221379, MDP0000173776, MDP0000317596, MDP0000509016, MDP0000346611, MDP0000126106, MDP0000257151, MDP0000319013, MDP0000121203, MDP0000206118, MDP0000231993, MDP0000171942, MDP0000538042, MDP0000180752, MDP0000253129, MDP0000246935, MDP0000119642,
MDP0000253541, MDP0000286471, MDP0000180894, MDP0000710467, MDP0000390429, MDP0000174411, MDP0000196059, MDP0000185086, MDP0000211897, MDP0000886612, MDP0000368356, MDP0000176129, MDP0000283641, MDP0000208326, MDP0000187218, MDP0000263152, MDP0000254883, MDP0000830662, MDP0000255157, MDP0000276541, MDP0000251434, MDP0000177556, MDP0000870539, MDP0000253231, MDP0000131302,
MDP0000286524, MDP0000255268, MDP0000154184, MDP0000155133, MDP0000252413, MDP0000163360, MDP0000897943, MDP0000265085, MDP0000139721, MDP0000264749, MDP0000297148, MDP0000260772, MDP0000308310, MDP0000312017, MDP0000524885, MDP0000253499, MDP0000333747, MDP0000299975, MDP0000146616, MDP0000301846, MDP0000185398, MDP0000186588, MDP0000737014, MDP0000902581, MDP0000835304,
MDP0000140671, MDP0000322479, MDP0000283197, MDP0000470390, MDP0000182890, MDP0000138294, MDP0000161987, MDP0000266282, MDP0000200253, MDP0000169753, MDP0000237124, MDP0000164749, MDP0000700548, MDP0000216740, MDP0000196515, MDP0000320239, MDP0000702078, MDP0000377058, MDP0000858505, MDP0000884053, MDP0000127773, MDP0000633194, MDP0000318888, MDP0000772665, MDP0000169059,
MDP0000782166, MDP0000271507, MDP0000135594, MDP0000277208, MDP0000299010, MDP0000296542, MDP0000128581, MDP0000288446, MDP0000575440, MDP0000365031, MDP0000249283, MDP0000304032, MDP0000120966, MDP0000171866, MDP0000258215, MDP0000218687, MDP0000668354, MDP0000497724, MDP0000126269, MDP0000263111, MDP0000283910, MDP0000138600, MDP0000926890, MDP0000947249, MDP0000199883,
MDP0000935832, MDP0000460288, MDP0000234409, MDP0000808582, MDP0000675052, MDP0000302300, MDP0000238928, MDP0000173707, MDP0000518777, MDP0000291831, MDP0000932255, MDP0000805832, MDP0000312091, MDP0000119748, MDP0000318031, MDP0000470887, MDP0000672760, MDP0000321042, MDP0000303536, MDP0000238262, MDP0000221660, MDP0000132333, MDP0000201966, MDP0000310094, MDP0000156012,
MDP0000252328, MDP0000270117, MDP0000248319, MDP0000666136, MDP0000784173, MDP0000137440, MDP0000297391, MDP0000688388, MDP0000534094, MDP0000312944, MDP0000518885, MDP0000265899, MDP0000153050, MDP0000123046, MDP0000198747, MDP0000168307, MDP0000293981, MDP0000170867, MDP0000581262, MDP0000495733, MDP0000261082, MDP0000192949, MDP0000227095, MDP0000278095, MDP0000202417,
MDP0000198372, MDP0000406864, MDP0000568871, MDP0000119961, MDP0000277813, MDP0000200077, MDP0000848515, MDP0000621121, MDP0000756650, MDP0000120117, MDP0000141131, MDP0000741412, MDP0000823574, MDP0000234427, MDP0000304945, MDP0000268342, MDP0000415558, MDP0000354581, MDP0000209293, MDP0000319920, MDP0000265800, MDP0000876630, MDP0000353851, MDP0000174656, MDP0000053169,
MDP0000192592, MDP0000123021, MDP0000230600, MDP0000381531, MDP0000215777, MDP0000186276, MDP0000261512, MDP0000355568, MDP0000940742, MDP0000267912, MDP0000381859, MDP0000196358, MDP0000156052, MDP0000299245, MDP0000927246, MDP0000333165, MDP0000294564, MDP0000178186, MDP0000235688, MDP0000212988, MDP0000328078, MDP0000708299, MDP0000229589, MDP0000209004, MDP0000193560,
MDP0000228855, MDP0000308379, MDP0000659695, MDP0000313662, MDP0000315095, MDP0000396037, MDP0000896932, MDP0000270361, MDP0000802803, MDP0000488588, MDP0000171134, MDP0000305167, MDP0000122603, MDP0000209860, MDP0000148212, MDP0000482907, MDP0000259589, MDP0000263821, MDP0000847111, MDP0000389147, MDP0000693473, MDP0000251546, MDP0000287475, MDP0000188446, MDP0000174580,
MDP0000255401, MDP0000177097, MDP0000240101, MDP0000365135, MDP0000169842, MDP0000119952, MDP0000233952, MDP0000856286, MDP0000196474, MDP0000875642, MDP0000708770, MDP0000151317, MDP0000187392, MDP0000773773, MDP0000211981, MDP0000303980, MDP0000171044, MDP0000317633, MDP0000286090, MDP0000252371, MDP0000242968, MDP0000142953, MDP0000390645, MDP0000228626, MDP0000158560,
MDP0000127993, MDP0000282166, MDP0000305238, MDP0000922141, MDP0000486799, MDP0000868551, MDP0000238889, MDP0000421116, MDP0000264244, MDP0000203623, MDP0000353778, MDP0000204619, MDP0000841642, MDP0000313081, MDP0000681768, MDP0000801999, MDP0000585979, MDP0000201701, MDP0000861390, MDP0000270526, MDP0000260864, MDP0000196801, MDP0000411779, MDP0000154085, MDP0000359194,
MDP0000267429, MDP0000696314, MDP0000334963, MDP0000776452, MDP0000237619, MDP0000257129, MDP0000249284, MDP0000251604, MDP0000253160, MDP0000942272, MDP0000850643, MDP0000219736, MDP0000224847, MDP0000315560, MDP0000218979, MDP0000136877, MDP0000290336, MDP0000258248, MDP0000257008, MDP0000294203, MDP0000240012, MDP0000186967, MDP0000458656, MDP0000293130, MDP0000760092,
MDP0000309681, MDP0000168538, MDP0000202550, MDP0000257309, MDP0000191034, MDP0000154767, MDP0000052269, MDP0000170826, MDP0000251643, MDP0000324960, MDP0000571234, MDP0000132703, MDP0000617421, MDP0000277092, MDP0000247747, MDP0000348560, MDP0000617859, MDP0000279515, MDP0000121448, MDP0000186640, MDP0000132630, MDP0000121566, MDP0000946515, MDP0000130864, MDP0000269679,
MDP0000786569, MDP0000271770, MDP0000361563, MDP0000132527, MDP0000604702, MDP0000621193, MDP0000274576, MDP0000256086, MDP0000122078, MDP0000245569, MDP0000190288, MDP0000196102, MDP0000221477, MDP0000145417, MDP0000316572, MDP0000121474, MDP0000420392, MDP0000179060, MDP0000171005, MDP0000319085, MDP0000121628, MDP0000250795, MDP0000142242, MDP0000630323, MDP0000221463,
MDP0000358046, MDP0000464121, MDP0000428601, MDP0000249643, MDP0000470095, MDP0000223639, MDP0000230603, MDP0000255559, MDP0000212543, MDP0000249996, MDP0000321985, MDP0000373126, MDP0000147765, MDP0000145498, MDP0000187308, MDP0000402529, MDP0000253640, MDP0000733399, MDP0000838018, MDP0000573331, MDP0000538280, MDP0000603488, MDP0000560137, MDP0000228138, MDP0000705510,
MDP0000492026, MDP0000924905, MDP0000480170, MDP0000143765, MDP0000216401, MDP0000277982, MDP0000254533, MDP0000877129, MDP0000834768, MDP0000235080, MDP0000252913, MDP0000317408, MDP0000268148, MDP0000295439, MDP0000843767, MDP0000139912, MDP0000205224, MDP0000718631, MDP0000483979, MDP0000090454, MDP0000928608, MDP0000010841, MDP0000265452, MDP0000165209, MDP0000244238,
MDP0000303422, MDP0000515096, MDP0000318548, MDP0000383043, MDP0000834339, MDP0000141921, MDP0000229861, MDP0000344898, MDP0000688416, MDP0000303768, MDP0000214630, MDP0000154437, MDP0000311284, MDP0000921848, MDP0000215771, MDP0000302297, MDP0000159359, MDP0000139328, MDP0000151294, MDP0000225549, MDP0000242101, MDP0000232509, MDP0000347167, MDP0000130449, MDP0000372647,
MDP0000242601, MDP0000176133, MDP0000134875, MDP0000773006, MDP0000666670, MDP0000217850, MDP0000742467, MDP0000121171, MDP0000269268, MDP0000182955, MDP0000302499, MDP0000386919, MDP0000947031, MDP0000179789, MDP0000871812, MDP0000268708, MDP0000148927, MDP0000271126, MDP0000260800, MDP0000298111, MDP0000152938, MDP0000225975, MDP0000091664, MDP0000310682, MDP0000189932,
MDP0000269136, MDP0000183290, MDP0000139530, MDP0000149301, MDP0000133922, MDP0000241126, MDP0000470279, MDP0000389212, MDP0000316066, MDP0000856123, MDP0000264587, MDP0000088302, MDP0000252345, MDP0000341576, MDP0000885556, MDP0000189193, MDP0000145499, MDP0000159960, MDP0000149091, MDP0000131391, MDP0000215280, MDP0000197971, MDP0000293915, MDP0000148963, MDP0000771693,
MDP0000422421, MDP0000161175, MDP0000161397, MDP0000803089, MDP0000288274, MDP0000165287, MDP0000252022, MDP0000201048, MDP0000334009, MDP0000314558, MDP0000449130, MDP0000179121, MDP0000320090, MDP0000247362, MDP0000173539, MDP0000772535, MDP0000178415, MDP0000215366, MDP0000240183, MDP0000514448, MDP0000125747, MDP0000186156, MDP0000333373, MDP0000179421, MDP0000234834,
MDP0000308559, MDP0000212627, MDP0000171545, MDP0000322318, MDP0000234882, MDP0000350498, MDP0000282143, MDP0000321714, MDP0000182713, MDP0000883782, MDP0000282325, MDP0000799306, MDP0000896053, MDP0000283997, MDP0000318763, MDP0000290422, MDP0000640867, MDP0000140984, MDP0000260390, MDP0000399671, MDP0000153820, MDP0000838507, MDP0000122563, MDP0000317143, MDP0000242079,
MDP0000171271, MDP0000650342, MDP0000634609, MDP0000231391, MDP0000228595, MDP0000312903, MDP0000208046, MDP0000307738, MDP0000773491, MDP0000160614, MDP0000433170, MDP0000220458, MDP0000266107, MDP0000697636, MDP0000256811, MDP0000147702, MDP0000249049, MDP0000261758, MDP0000911724, MDP0000154450, MDP0000321996, MDP0000379904, MDP0000370413, MDP0000136408, MDP0000319120,
MDP0000214329, MDP0000336432, MDP0000951190, MDP0000269242, MDP0000882156, MDP0000215027, MDP0000312037, MDP0000134594, MDP0000194844, MDP0000263613, MDP0000468470, MDP0000623269, MDP0000276332, MDP0000123414, MDP0000295373, MDP0000436834, MDP0000208491, MDP0000925910, MDP0000181419, MDP0000427621, MDP0000211527, MDP0000678279, MDP0000253618, MDP0000302157, MDP0000275331,
MDP0000151066, MDP0000267561, MDP0000353057, MDP0000249494, MDP0000674102, MDP0000125336, MDP0000127588, MDP0000126549, MDP0000141851, MDP0000161624, MDP0000283081, MDP0000298166, MDP0000301606, MDP0000908645, MDP0000216402, MDP0000166159, MDP0000641167, MDP0000318219, MDP0000177686, MDP0000237120, MDP0000367146, MDP0000306653, MDP0000595477, MDP0000153532, MDP0000584095,
MDP0000274786, MDP0000182016, MDP0000261121, MDP0000266571, MDP0000288971, MDP0000275061, MDP0000230731, MDP0000392374, MDP0000730881, MDP0000874800, MDP0000281004, MDP0000067045, MDP0000307091, MDP0000213910, MDP0000836293, MDP0000287232, MDP0000280503, MDP0000257707, MDP0000224222, MDP0000547171, MDP0000227298, MDP0000085531, MDP0000026761, MDP0000463757, MDP0000267964,
MDP0000191311, MDP0000282244, MDP0000021909, MDP0000671190, MDP0000219849, MDP0000254384, MDP0000169853, MDP0000255223, MDP0000229543, MDP0000173368, MDP0000229305, MDP0000058031, MDP0000786331, MDP0000548066, MDP0000230557, MDP0000227455, MDP0000250515, MDP0000263468, MDP0000369647, MDP0000127807, MDP0000299024, MDP0000224653, MDP0000410037, MDP0000249561, MDP0000266081,
MDP0000197294, MDP0000133399, MDP0000195070, MDP0000315531, MDP0000172885, MDP0000312769, MDP0000311614, MDP0000895151, MDP0000206618, MDP0000295458, MDP0000374719, MDP0000236593, MDP0000244520, MDP0000933461, MDP0000179984, MDP0000632334, MDP0000203756, MDP0000198112, MDP0000584087, MDP0000780622, MDP0000137195, MDP0000370956, MDP0000354348, MDP0000827894, MDP0000649866,
MDP0000141887, MDP0000346449, MDP0000155265, MDP0000744693, MDP0000321483, MDP0000235028, MDP0000202287, MDP0000818374, MDP0000936159, MDP0000254826, MDP0000354481, MDP0000298515, MDP0000716151, MDP0000940061, MDP0000220190, MDP0000224529, MDP0000246288, MDP0000257797, MDP0000150958, MDP0000243197, MDP0000278698, MDP0000354099, MDP0000224706, MDP0000129902, MDP0000150372,
MDP0000131298, MDP0000152342, MDP0000155705, MDP0000798830, MDP0000186494, MDP0000291939, MDP0000935660, MDP0000263472, MDP0000354463, MDP0000195502, MDP0000195997, MDP0000148377, MDP0000796160, MDP0000259719, MDP0000299198, MDP0000291588, MDP0000157088, MDP0000300259, MDP0000940828, MDP0000214747, MDP0000353109, MDP0000044099, MDP0000128161, MDP0000206284, MDP0000242313,
MDP0000647263, MDP0000178906, MDP0000282752, MDP0000438737, MDP0000679370, MDP0000303875, MDP0000159007, MDP0000715375, MDP0000689933, MDP0000224106, MDP0000905605, MDP0000779572, MDP0000221699, MDP0000638355, MDP0000775669, MDP0000148828, MDP0000286949, MDP0000224255, MDP0000320589, MDP0000124687, MDP0000306808, MDP0000319973, MDP0000438046, MDP0000694976, MDP0000206547,
MDP0000138887, MDP0000223511, MDP0000144280, MDP0000301638, MDP0000729803, MDP0000341885, MDP0000304651, MDP0000246887, MDP0000264631, MDP0000299484, MDP0000331619, MDP0000218723, MDP0000129641, MDP0000461039, MDP0000850409, MDP0000144417, MDP0000204791, MDP0000174750, MDP0000130674, MDP0000243086, MDP0000206646, MDP0000164819, MDP0000345442, MDP0000612660, MDP0000197208,
MDP0000262911, MDP0000130412, MDP0000349781, MDP0000392106, MDP0000183935, MDP0000250605, MDP0000288025, MDP0000136087, MDP0000278295, MDP0000243386, MDP0000568668, MDP0000186303, MDP0000007682, MDP0000231818, MDP0000180226, MDP0000291205, MDP0000931266, MDP0000762447, MDP0000732713, MDP0000311848, MDP0000288646, MDP0000845594, MDP0000210048, MDP0000139844, MDP0000168885,
MDP0000256535, MDP0000429537, MDP0000272331, MDP0000905938, MDP0000151496, MDP0000145463, MDP0000227588, MDP0000180203, MDP0000849283, MDP0000256194, MDP0000183554, MDP0000912045, MDP0000123699, MDP0000800581, MDP0000300201, MDP0000299720, MDP0000534726, MDP0000272838, MDP0000157499, MDP0000228914, MDP0000919072, MDP0000161253, MDP0000221924, MDP0000264051, MDP0000135889,
MDP0000144703, MDP0000662534, MDP0000709153, MDP0000152076, MDP0000135982, MDP0000233281, MDP0000138553, MDP0000291148, MDP0000218530, MDP0000224534, MDP0000866265, MDP0000217985
